Organism: Ostreococcus lucimarinus
Source: MapMan bin assignment (Mercator4 X4, Ensembl Plants 39)

Pyrimidine deaminase (1):
- OSTLU_31325 (hypothetical protein)

Pyrimidine reductase (2):
OSTLU_35630 OSTLU_35648

Pyrimidine phosphatase (1):
Isr

Riboflavin synthase (1):
- OSTLU_8148 (hypothetical protein)

Riboflavin kinase (1):
- OSTLU_29210 (predicted protein)

Synthetase (1):
- OSTLU_5377 (hypothetical protein)

MapMan bin: Coenzyme metabolism > FMN/FAD biosynthesis
Identifier: 7.10
Parent bin: Coenzyme metabolism
Child terms with annotated genes: Coenzyme metabolism > FMN/FAD biosynthesis > pyrimidine deaminase (RibD) (1); Coenzyme metabolism > FMN/FAD biosynthesis > pyrimidine reductase (2); Coenzyme metabolism > FMN/FAD biosynthesis > pyrimidine phosphatase (PyrP) (1); Coenzyme metabolism > FMN/FAD biosynthesis > riboflavin synthase (RibC) (1); Coenzyme metabolism > FMN/FAD biosynthesis > riboflavin kinase (1); Coenzyme metabolism > FMN/FAD biosynthesis > FAD synthetase (RibF) (1)
